EMBL GEMs Ehrlichia canis str Jake: Reactions with no subsystem
Organism: Ehrlichia canis str Jake
8 reactions and 6 genes.

1. L-alanine dehydrogenase, EC 1.4.1.1
   H+ + NADH + Ammonium + Pyruvate → L-Alanine + H2O + NAD+  (cytosol)

2. Biomass reaction
   0.000215957 10-Formyltetrahydrofolate + 0.497466 L-Alanine + 0.000215957 S-Adenosyl-L-methionine + 0.286451 L-Arginine + 0.233442 L-Asparagine + 0.233442 L-Aspartate + 52.4155 ATP + 0.00504062 Calcium + 0.00504062 Chloride + 0.000557809 CoA + 9.68419e-05 Co2+ + 0.129292 CTP + 0.000686609 Cu2+ + 0.0886878 L-Cysteine + 0.0253397 DATP + 0.0261638 DCTP + 0.0261638 DGTP + 0.0253397 DTTP + 0.000215957 FAD + 0.00650293 Fe2+ + 0.00756142 Fe3+ + 0.254849 L-Glutamine + 0.254849 L-Glutamate + 0.59329 Glycine + 0.208303 GTP + 47.0666 H2O + 0.0917461 L-Histidine + 0.281354 L-Isoleucine + 0.189029 Potassium + 0.436303 L-Leucine + 0.332324 L-Lysine + 0.148832 L-Methionine + 0.00840103 Magnesium + 0.000215957 5,10-Methylenetetrahydrofolate + 0.000669178 Mn2+ + 9.68419e-05 Menaquinol 8 + 0.00177318 NAD+ + 0.000432883 NADP+ + 0.179414 L-Phenylalanine + 0.214074 L-Proline + 0.000215957 Pyridoxal 5'-phosphate + 0.000215957 Riboflavin + 0.208977 L-Serine + 0.004201 Sulfate + 0.000215957 5,6,7,8-Tetrahydrofolate + 0.000215957 Thiamine diphosphate + 0.245675 L-Threonine + 0.0550478 L-Tryptophan + 0.133541 L-Tyrosine + 0.0968419 Undecaprenyl-diphospho-N-acetylmuramoyl-(N-acetylglucosamine)-L-ala-D-glu-meso-2,6-diaminopimeloyl-D-ala-D-ala + 0.139553 UTP + 0.409798 L-Valine + 0.000330231 Zinc → 52.2462 ADP + 52.2462 H+ + 52.242 Phosphate + 0.749462 Diphosphate  (cytosol)

3. Glutaredoxin reductase, EC 1.8.4.2
   Glutaredoxin (oxidized) + 2 Reduced glutathione → Glutaredoxin (reduced) + Oxidized glutathione  (cytosol)
   Genes: WP_011304810.1 or WP_011304962.1

4. 3 hydroxyacyl CoA dehydrogenase  acetoacetyl CoA
   Acetoacetyl-CoA + H+ + NADH ⇌ NAD+ + S 3 Hydroxybutyryl CoA  (cytosol)
   Genes: WP_044262160.1

5. 3 hydroxyacyl CoA dehydratase  3 hydroxybutanoyl CoA
   S 3 Hydroxybutyryl CoA ⇌ Crotonoyl-CoA + H2O  (cytosol)

6. IMP cyclohydrolase, EC 3.5.4.10
   5-Formamido-1-(5-phospho-D-ribosyl)imidazole-4-carboxamide → H2O + IMP  (cytosol)
   Genes: WP_011304974.1

7. Phosphoglycerate mutase, EC 5.4.2.12
   3-Phospho-D-glycerate ⇌ D-Glycerate 2-phosphate  (cytosol)
   Genes: WP_011304637.1

8. Succinyldiaminopimelate transaminase, EC 2.6.1.17
   L-Glutamate + N-Succinyl-2-L-amino-6-oxoheptanedioate → 2-Oxoglutarate + N-Succinyl-LL-2,6-diaminoheptanedioate  (cytosol)
   Genes: WP_011304341.1

Genes: WP_011304810.1, WP_011304962.1, WP_044262160.1, WP_011304974.1, WP_011304637.1, WP_011304341.1